cAMP signaling pathway - Bison bison bison (American bison)
KEGG pathway bbis04024
Organism: Bison bison bison (American bison) (Eukaryotes > Animals > Mammals > Artiodactyla)
The steps and any description are KEGG's general ones. This genome's genes are matched to them by orthology.
Class: Environmental Information Processing > Signal transduction

Interactions and regulation (reference wiring, genes placed by orthology)
- Prostaglandin I2 activates ADRB1 group (ADRB1, ADRB2, DRD1, DRD5, HTR4, HTR6, PTGER2, ADCYAP1R1, VIPR2, CRHR1, CRHR2, LHCGR, TSHR, MC2R, GLP1R, GPR119, FSHR, GIPR, NPR1).
- ADRB1 group activates 104989972 [GNAS]/104989974 [GNAS].
- 104989972 [GNAS]/104989974 [GNAS] activates ADCY1 group (ADCY1, ADCY2, ADCY3, ADCY4, ADCY5, ADCY6, ADCY7, ADCY8, ADCY9).
- ADCY1 group activates 3',5'-Cyclic AMP.
- 3',5'-Cyclic AMP activates HCN2/HCN4, CNGA1 group (CNGA1, CNGA2, CNGA3, CNGA4, CNGB3), RAPGEF3/RAPGEF4, PRKACA/PRKACB and POPDC1/POPDC2/POPDC3.
- RAPGEF3/RAPGEF4 activates RRAS2, MAPK9/MAPK10/MAPK8 and RAP1A/RAP1B.
- RRAS2 activates PLD1/PLD2 and PLCE1.
- PLCE1 activates Diacylglycerol and D-myo-Inositol 1,4,5-trisphosphate.
- PLD1/PLD2 activates Phosphatidate.
- RAP1A/RAP1B activates PLCE1, TIAM1, VAV1/VAV3/VAV2, ARAP3, AFDN, PIK3CD group (PIK3CD, PIK3CA, PIK3CB, PIK3R3, PIK3R1, 104992716 [PIK3R1_2_3]), BRAF and RAF1.
- VAV1/VAV3/VAV2 activates RAC1/RAC2/RAC3.
- RAC1/RAC2/RAC3 activates PAK1.
- TIAM1 activates RAC1/RAC2/RAC3.
- ARAP3 inhibits RHOA.
- BRAF activates MAP2K1/MAP2K2 by phosphorylation.
- MAP2K1/MAP2K2 activates MAPK3/104995620 [ERK] by phosphorylation.
- MAPK3/104995620 [ERK] activates CREB1 group (CREB1, CREB3L3, CREB3L4, CREB3L1, CREB3, CREB3L2, CREB5) by phosphorylation.
- CREB1 group induces expression of BDNF, FOS and JUN.
- RAF1 activates MAP2K1/MAP2K2 by phosphorylation.
- PIK3CD group indirectly activates AKT2 group (AKT2, 104986245 [AKT], 104989637 [AKT], 105003597 [AKT]).
- PRKACA/PRKACB activates SOX9 and ORAI1.
- PRKACA/PRKACB inhibits BAD, RHOA, NFATC1, GLI3 and RAF1 by phosphorylation.
- PRKACA/PRKACB activates PPP1R1B, the complex of EP300/104988985 [EP300] + CREB1 group, the complex of NFKB1/RELA + NFKBIA, PPARA, PLN, RYR2, GRIN1 group (GRIN1, GRIN2A, GRIN2B, GRIN2C, GRIN2D, GRIN3A, GRIN3B), GRIA1 group (GRIA1, GRIA2, GRIA3, GRIA4), CFTR, FXYD1, SLC9A1, ATP2B1/ATP2B4/ATP2B2, CACNA1C/CACNA1D/CACNA1S, PDE3B group (PDE3B, PDE4A, PDE4C, PDE4B, PDE4D, PDE10A, 105000199 [PDE3A]), LIPE and TNNI3 by phosphorylation.
- PPP1R1B inhibits PPP1CA/PPP1CB/PPP1CC.
- PPP1CA/PPP1CB/PPP1CC inhibits CREB1 group.
- GLI3 induces expression of GLI1, PTCH1 and HHIP.
- NFATC1 induces expression of F2R.
- PPARA induces expression of ACOX3/ACOX1.
- SOX9 induces expression of AMH.
- RHOA activates ROCK1/ROCK2.
- ROCK1/ROCK2 inhibits PPP1R12A by phosphorylation.
- PPP1R12A inhibits MYL9 by dephosphorylation.
- FXYD1 binds ATP1A1 group (ATP1A1, ATP1A2, ATP1A4, ATP1A3, ATP1B1, ATP1B2, ATP1B3, FXYD2, 105005290 [ATP1B]).
- POPDC1/POPDC2/POPDC3 binds KCNK2.
- Oleoylethanolamide activates ADRB1 group.
- L-Adrenaline activates ADRB1 group and ADRB2 group (ADRB2, HTR1D, HTR1E, HTR1A, HTR1F, HTR1B, CHRM1, CHRM2, DRD2, GABBR2, GABBR1, ADORA1, EDNRA, NPY1R, SSTR1, SSTR2, SSTR5, HCAR1, HCAR2, FFAR2, SUCNR1, PTGER3, OXTR, GHSR, 104995417 [FFAR2]).
- ADRB2 group activates GNAI3/GNAI1/GNAI2.
- GNAI3/GNAI1/GNAI2 inhibits ADCY1 group.
- VIP activates ADRB1 group.
- GCG activates ADRB1 group.
- GPHA2/GPHB5 activates ADRB1 group.
- L-Noradrenaline activates ADRB1 group and ADRB2 group.
- CGA/TSHB activates ADRB1 group.
- GIP activates ADRB1 group.
- NPPA activates ADRB1 group.
- CRH activates ADRB1 group.
- CGA/FSHB/104982432 [FSHB] activates ADRB1 group.
- POMC activates ADRB1 group.
- CGA/104995636 [LHB] activates ADRB1 group.
- Serotonin activates ADRB1 group and ADRB2 group.
- HCO3- activates ADCY10/105005305 [ADCY10].
- ADCY10/105005305 [ADCY10] activates 3',5'-Cyclic AMP.
- Calcium cation activates ADCY10/105005305 [ADCY10].
- Dopamine activates ADRB1 group and ADRB2 group.
- 3-Hydroxyoctanoate activates ADRB2 group.
- 4-Aminobutanoate activates ADRB2 group.
- EDN1/EDN2/EDN3 activates ADRB2 group.
- (S)-Lactate activates ADRB2 group.
- SST activates ADRB2 group.
- Adenosine activates ADRB1 group and ADRB2 group.
- Acetylcholine activates ADRB2 group.
- (R)-3-Hydroxybutanoate activates ADRB2 group.
- Succinate activates ADRB2 group.
- Prostaglandin E2 activates ADRB1 group and ADRB2 group.
- NPY activates ADRB2 group.
- GHRL activates ADRB2 group.
- Calcium cation activates CALML4 group (CALML4, CALML5, CALML3, CALM2, CALM1, CALML6, CALM3, 104998408 [CALM]).
- CALML4 group activates ADCY1 group.
- CAMK2B group (CAMK2B, CAMK2A, CAMK2G, CAMK2D, CAMK4) inhibits ADCY1 group.
- CAMK2B group inhibits PDE3B group by phosphorylation.
- NFKB1/RELA induces expression of AMH.

Genes
- ACOX3 (104985230): peroxisomal acyl-coenzyme A oxidase 3 [K00232; EC 1.3.3.6]
- ACOX1 (105000361): peroxisomal acyl-coenzyme A oxidase 1 isoform X1 [K00232; EC 1.3.3.6]
- PIK3CD (104996058): phosphatidylinositol 4,5-bisphosphate 3-kinase catalytic subunit delta isoform [K00922; EC 2.7.1.153]
- PIK3CA (104999978): phosphatidylinositol 4,5-bisphosphate 3-kinase catalytic subunit alpha isoform [K00922; EC 2.7.1.153]
- PIK3CB (105001799): phosphatidylinositol 4,5-bisphosphate 3-kinase catalytic subunit beta isoform [K00922; EC 2.7.1.153]
- PLD1 (104985201): phospholipase D1 isoform X1 [K01115; EC 3.1.4.4]
- PLD2 (104993960): phospholipase D2 [K01115; EC 3.1.4.4]
- FXYD2 (104981353): sodium\/potassium-transporting ATPase subunit gamma isoform X1 [K01538]
- ATP1A1 (104981569): sodium/potassium-transporting ATPase subunit alpha-1 [K01539; EC 7.2.2.13]
- ATP1A2 (104993565): sodium/potassium-transporting ATPase subunit alpha-2 [K01539; EC 7.2.2.13]
- ATP1A4 (104993570): sodium/potassium-transporting ATPase subunit alpha-4 [K01539; EC 7.2.2.13]
- ATP1A3 (105005136): sodium/potassium-transporting ATPase subunit alpha-3 [K01539; EC 7.2.2.13]
- ATP1B1 (104986224): sodium/potassium-transporting ATPase subunit beta-1 [K01540]
- ATP1B2 (104990897): sodium/potassium-transporting ATPase subunit beta-2 [K01540]
- ATP1B3 (105001777): sodium/potassium-transporting ATPase subunit beta-3 isoform X1 [K01540]
- 105005290: protein ATP1B4-like isoform X1 [K01540]
- BAD (104987190): LOW QUALITY PROTEIN: bcl2-associated agonist of cell death [K02158]
- CALML4 (104984663): calmodulin-like protein 4 isoform X1 [K02183]
- CALML5 (104985977): calmodulin-like protein 5 [K02183]
- CALML3 (104986156): calmodulin-like protein 3 [K02183]
- CALM2 (104987616): calmodulin [K02183]
- CALM1 (104992321): calmodulin [K02183]
- CALML6 (104996088): LOW QUALITY PROTEIN: calmodulin-like protein 6 [K02183]
- CALM3 (104997723): calmodulin [K02183]
- 104998408: calmodulin-alpha-like [K02183]
- NFKB1 (104994637): nuclear factor NF-kappa-B p105 subunit isoform X1 [K02580]
- 104992716: phosphoinositide-3-kinase regulatory subunit alpha/beta/delta [K02649]
- PIK3R3 (104994333): phosphatidylinositol 3-kinase regulatory subunit gamma isoform X1 [K02649]
- PIK3R1 (104998445): phosphatidylinositol 3-kinase regulatory subunit alpha isoform X1 [K02649]
- F2R (104994159): proteinase-activated receptor 1 [K03914]
- CHRM1 (104998666): muscarinic acetylcholine receptor M1 [K04129]
- CHRM2 (104982278): muscarinic acetylcholine receptor M2 [K04130]
- ADRB1 (105002777): LOW QUALITY PROTEIN: beta-1 adrenergic receptor [K04141]
- ADRB2 (104996289): beta-2 adrenergic receptor [K04142]
- DRD1 (105004479): D(1A) dopamine receptor [K04144]
- DRD2 (104981322): D(2) dopamine receptor isoform X1 [K04145]
- HTR1D (104981099): 5-hydroxytryptamine receptor 1D [K04153]
- HTR1E (104984759): 5-hydroxytryptamine receptor 1E [K04153]
- HTR1A (104992582): 5-hydroxytryptamine receptor 1A [K04153]
- HTR1F (104994385): 5-hydroxytryptamine receptor 1F [K04153]
- HTR1B (104999693): 5-hydroxytryptamine receptor 1B [K04153]
- HTR4 (104996288): 5-hydroxytryptamine receptor 4 isoform X1 [K04160]
- HTR6 (104981057): 5-hydroxytryptamine receptor 6 [K04162]
- EDNRA (104988024): endothelin-1 receptor [K04197]
- MC2R (105002430): adrenocorticotropic hormone receptor [K04200]
- NPY1R (105001885): neuropeptide Y receptor type 1 [K04204]
- SSTR1 (104985253): somatostatin receptor type 1 [K04217]
- SSTR2 (105000305): somatostatin receptor type 2 [K04218]
- SSTR5 (104998704): somatostatin receptor type 5 [K04221]
- OXTR (104979859): oxytocin receptor [K04229]
- FSHR (105000188): follicle-stimulating hormone receptor isoform X1 [K04247]
- LHCGR (105000258): lutropin-choriogonadotropic hormone receptor [K04248]
- TSHR (104996602): thyrotropin receptor isoform X1 [K04249]
- PTGER2 (104984701): prostaglandin E2 receptor EP2 subtype [K04259]
- PTGER3 (104995034): prostaglandin E2 receptor EP3 subtype isoform X1 [K04260]
- ADORA1 (104998778): adenosine receptor A1 [K04265]
- GHSR (104985205): growth hormone secretagogue receptor type 1 isoform X1 [K04284]
- FFAR2 (104995238): free fatty acid receptor 2 [K04328]
- 104995417: free fatty acid receptor 2 [K04328]
- PRKACA (104999887): cAMP-dependent protein kinase catalytic subunit alpha [K04345; EC 2.7.11.11]
- PRKACB (105003252): cAMP-dependent protein kinase catalytic subunit beta isoform X1 [K04345; EC 2.7.11.11]
- RAPGEF4 (104991386): Rap guanine nucleotide exchange factor 4 [K04351]
- RAP1A (104981626): ras-related protein Rap-1A [K04353]
- BDNF (104982427): brain-derived neurotrophic factor [K04355]
- BRAF (104999381): serine/threonine-protein kinase B-raf isoform X1 [K04365; EC 2.7.11.1]
- RAF1 (105004742): RAF proto-oncogene serine/threonine-protein kinase [K04366; EC 2.7.11.1]
- MAP2K1 (104984678): dual specificity mitogen-activated protein kinase kinase 1 isoform X1 [K04368; EC 2.7.12.2]
- MAP2K2 (104979900): dual specificity mitogen-activated protein kinase kinase 2 [K04369; EC 2.7.12.2]
- MAPK3 (104986748): mitogen-activated protein kinase 3 [K04371; EC 2.7.11.24]
- 104995620: mitogen-activated protein kinase 1 [K04371; EC 2.7.11.24]
- FOS (105000057): proto-oncogene c-Fos [K04379]
- RAC1 (104992794): ras-related C3 botulinum toxin substrate 1 [K04392]
- PAK1 (104998177): serine/threonine-protein kinase PAK 1 [K04409; EC 2.7.11.1]
- MAPK9 (104981526): mitogen-activated protein kinase 9 isoform X1 [K04440; EC 2.7.11.24]
- MAPK10 (104992939): mitogen-activated protein kinase 10 isoform X1 [K04440; EC 2.7.11.24]
- MAPK8 (104998999): mitogen-activated protein kinase 8 isoform X1 [K04440; EC 2.7.11.24]
- NFATC1 (104999550): nuclear factor of activated T-cells, cytoplasmic 1 [K04446]
- JUN (105000175): transcription factor AP-1 [K04448]
- 104986245: RAC-gamma serine/threonine-protein kinase-like [K04456; EC 2.7.11.1]
- 104989637: RAC-alpha serine/threonine-protein kinase-like [K04456; EC 2.7.11.1]
- AKT2 (104995356): RAC-beta serine/threonine-protein kinase [K04456; EC 2.7.11.1]
- 105003597: RAC-gamma serine/threonine-protein kinase [K04456; EC 2.7.11.1]
- EP300 (104981243): histone acetyltransferase p300 [K04498; EC 2.3.1.48]
- 104988985: CREB-binding protein [K04498; EC 2.3.1.48]
- RHOA (104997209): transforming protein RhoA [K04513]
- ROCK1 (104980280): rho-associated protein kinase 1 isoform X1 [K04514; EC 2.7.11.39]
- CAMK2B (104980419): calcium/calmodulin-dependent protein kinase type II subunit beta [K04515; EC 2.7.11.17]
- CAMK2A (104996314): calcium/calmodulin-dependent protein kinase type II subunit alpha isoform X1 [K04515; EC 2.7.11.17]
- CAMK2G (104997518): calcium/calmodulin-dependent protein kinase type II subunit gamma isoform X1 [K04515; EC 2.7.11.17]
- CAMK2D (105002056): calcium/calmodulin-dependent protein kinase type II subunit delta isoform X1 [K04515; EC 2.7.11.17]
- CRHR1 (104983012): corticotropin-releasing factor receptor 1 [K04578]
- CRHR2 (104980487): corticotropin-releasing factor receptor 2 isoform X1 [K04579]
- GIPR (104997781): gastric inhibitory polypeptide receptor [K04580]
- GLP1R (104995028): glucagon-like peptide 1 receptor [K04581]
- ADCYAP1R1 (104980431): pituitary adenylate cyclase-activating polypeptide type I receptor isoform X1 [K04587]
- VIPR2 (104980581): vasoactive intestinal polypeptide receptor 2 [K04590]
- GABBR2 (104993686): gamma-aminobutyric acid type B receptor subunit 2 [K04615]
- GABBR1 (104998682): gamma-aminobutyric acid type B receptor subunit 1 isoform X1 [K04615]
- GNAI3 (104981671): guanine nucleotide-binding protein G(k) subunit alpha [K04630]
- GNAI1 (104994506): guanine nucleotide-binding protein G(i) subunit alpha-1 isoform X1 [K04630]
- GNAI2 (104997186): guanine nucleotide-binding protein G(i) subunit alpha-2 [K04630]
- 104989972: guanine nucleotide-binding protein G(s) subunit alpha isoforms short isoform X1 [K04632]
- 104989974: neuroendocrine secretory protein 55 [K04632]
- AMH (104979874): muellerian-inhibiting factor [K04665]
- NFKBIA (104985237): NF-kappa-B inhibitor alpha [K04734]
- RELA (104987029): transcription factor p65 [K04735]
- CACNA1C (104992358): voltage-dependent L-type calcium channel subunit alpha-1C [K04850]
- CACNA1D (104997112): voltage-dependent L-type calcium channel subunit alpha-1D isoform X1 [K04851]
- CACNA1S (104981877): LOW QUALITY PROTEIN: voltage-dependent L-type calcium channel subunit alpha-1S [K04857]
- KCNK2 (104998053): potassium channel subfamily K member 2 [K04913]
- CNGA1 (105002330): cyclic nucleotide gated channel alpha 1 [K04948]
- CNGA2 (104991150): cyclic nucleotide gated channel alpha 2 [K04949]
- CNGA3 (104980822): cyclic nucleotide gated channel alpha 3 [K04950]
- CNGA4 (104988002): cyclic nucleotide gated channel alpha 4 [K04951]
- CNGB3 (105004520): cyclic nucleotide gated channel beta 3 [K04953]
- HCN2 (104991962): hyperpolarization activated cyclic nucleotide-gated potassium channel 2 [K04955]
- HCN4 (104982104): hyperpolarization activated cyclic nucleotide-gated potassium channel 4 [K04957]
- RYR2 (105003134): ryanodine receptor 2 [K04962]
- CFTR (104981947): cystic fibrosis transmembrane conductance regulator [K05031; EC 5.6.1.6]
- GRIA1 (104980611): glutamate receptor 1 isoform X1 [K05197]
- GRIA2 (104985749): glutamate receptor 2 isoform X1 [K05198]
- GRIA3 (104980960): glutamate receptor 3 [K05199]
- GRIA4 (104999592): glutamate receptor 4 isoform X1 [K05200]
- GRIN1 (104985586): LOW QUALITY PROTEIN: glutamate receptor ionotropic, NMDA 1 [K05208]
- GRIN2A (104996405): glutamate receptor ionotropic, NMDA 2A isoform X1 [K05209]
- GRIN2B (105002184): glutamate receptor ionotropic, NMDA 2B [K05210]
- GRIN2C (105000537): glutamate receptor ionotropic, NMDA 2C [K05211]
- GRIN2D (104995715): LOW QUALITY PROTEIN: glutamate receptor ionotropic, NMDA 2D [K05212]
- GRIN3A (104992091): glutamate receptor ionotropic, NMDA 3A [K05213]
- GRIN3B (104991955): glutamate receptor ionotropic, NMDA 3B [K05214]
- EDN3 (104989982): endothelin-3 [K05227]
- POMC (104989040): pro-opiomelanocortin [K05228]
- NPY (104999771): pro-neuropeptide Y isoform X1 [K05232]
- SST (104998639): somatostatin [K05237]
- 104982432: follitropin subunit beta [K05250]
- FSHB (104982433): follitropin subunit beta [K05250]
- TSHB (104981576): thyrotropin subunit beta [K05251]
- GHRL (105004722): appetite-regulating hormone isoform X1 [K05254]
- CRH (104994809): corticoliberin [K05256]
- GIP (104990594): gastric inhibitory polypeptide [K05258]
- GCG (105002386): glucagon isoform X1 [K05259]
- VIP (104989219): VIP peptides [K05264]
- 104982227: multidrug resistance-associated protein 4-like [K05673]
- 104982649: LOW QUALITY PROTEIN: multidrug resistance-associated protein 4-like [K05673]
- 104992857: multidrug resistance-associated protein 4 [K05673]
- AFDN (105002229): afadin [K05702]
- VAV1 (104979739): LOW QUALITY PROTEIN: proto-oncogene vav [K05730]
- VAV3 (104981704): guanine nucleotide exchange factor VAV3 isoform X1 [K05730]
- VAV2 (104983330): guanine nucleotide exchange factor VAV2 [K05730]
- TIAM1 (105004638): T-lymphoma invasion and metastasis-inducing protein 1 [K05731]
- SLC9A1 (104981253): sodium/hydrogen exchanger 1 [K05742]
- DRD5 (104994273): LOW QUALITY PROTEIN: D(1B) dopamine receptor [K05840]
- ATP2B1 (104982625): plasma membrane calcium-transporting ATPase 1 isoform X1 [K05850; EC 7.2.2.10]
- ATP2B4 (104998785): plasma membrane calcium-transporting ATPase 4 isoform X1 [K05850; EC 7.2.2.10]
- ATP2B2 (105004782): plasma membrane calcium-transporting ATPase 2 [K05850; EC 7.2.2.10]
- PLN (105004251): cardiac phospholamban [K05852]
- ATP2A1 (104986612): sarcoplasmic/endoplasmic reticulum calcium ATPase 1 [K05853; EC 7.2.2.10]
- ATP2A2 (104989626): sarcoplasmic/endoplasmic reticulum calcium ATPase 2 isoform X1 [K05853; EC 7.2.2.10]
- ATP2A3 (104994008): LOW QUALITY PROTEIN: sarcoplasmic/endoplasmic reticulum calcium ATPase 3 [K05853; EC 7.2.2.10]
- PLCE1 (104990190): 1-phosphatidylinositol 4,5-bisphosphate phosphodiesterase epsilon-1 isoform X1 [K05860; EC 3.1.4.11]
- CAMK4 (104993058): calcium/calmodulin-dependent protein kinase type IV [K05869; EC 2.7.11.17]
- CREB1 (105003702): cyclic AMP-responsive element-binding protein 1 isoform X1 [K05870]
- PTCH1 (104985743): protein patched homolog 1 [K06225]
- GLI3 (104980393): zinc finger protein GLI3 [K06230]
- HHIP (104987985): hedgehog interacting protein [K06231]
- PPP1CA (104987069): serine/threonine-protein phosphatase PP1-alpha catalytic subunit [K06269; EC 3.1.3.16]
- PPP1CB (104989100): serine/threonine-protein phosphatase PP1-beta catalytic subunit [K06269; EC 3.1.3.16]
- PPP1CC (104989638): serine/threonine-protein phosphatase PP1-gamma catalytic subunit [K06269; EC 3.1.3.16]
- PPP1R12A (104982594): protein phosphatase 1 regulatory subunit 12A isoform X1 [K06270]
- LIPE (104990488): hormone-sensitive lipase isoform X1 [K07188; EC 3.1.1.79]
- PPARA (104986903): peroxisome proliferator-activated receptor alpha [K07294]
- RRAS2 (104981453): ras-related protein R-Ras2 [K07830]
- RAP1B (104989774): ras-related protein Rap-1b [K07836]
- RAC2 (105003447): ras-related C3 botulinum toxin substrate 2 [K07860]
- RAC3 (105000595): ras-related C3 botulinum toxin substrate 3 [K07861]
- RAPGEF3 (104986831): rap guanine nucleotide exchange factor 3 [K08014]
- ADCY1 (104980414): adenylate cyclase type 1 [K08041; EC 4.6.1.1]
- ADCY2 (105001032): adenylate cyclase type 2 [K08042; EC 4.6.1.1]
- ADCY3 (104989034): adenylate cyclase type 3 [K08043; EC 4.6.1.1]
- ADCY4 (104982045): adenylate cyclase type 4 isoform X1 [K08044; EC 4.6.1.1]
- ADCY5 (104984593): adenylate cyclase type 5 [K08045; EC 4.6.1.1]
- ADCY6 (105001683): adenylate cyclase type 6 [K08046; EC 4.6.1.1]
- ADCY7 (104999563): adenylate cyclase type 7 [K08047; EC 4.6.1.1]
- ADCY8 (104991731): LOW QUALITY PROTEIN: adenylate cyclase type 8 [K08048; EC 4.6.1.1]
- ADCY9 (104988909): adenylate cyclase type 9 [K08049; EC 4.6.1.1]
- HCAR1 (104989591): hydroxycarboxylic acid receptor 1 [K08401]
- HCAR2 (104989593): hydroxycarboxylic acid receptor 2/3 [K08402]
- GPR119 (104985627): glucose-dependent insulinotropic receptor [K08424]
- 104995636: lutropin subunit beta [K08521]
- CGA (104984761): glycoprotein hormones alpha chain [K08522]
- CREB5 (104999800): cyclic AMP-responsive element-binding protein 5 isoform X1 [K09047]
- CREB3L3 (104979678): cyclic AMP-responsive element-binding protein 3-like protein 3 isoform X1 [K09048]
- CREB3L4 (104987449): cyclic AMP-responsive element-binding protein 3-like protein 4 isoform X1 [K09048]
- CREB3L1 (104990331): cyclic AMP-responsive element-binding protein 3-like protein 1 [K09048]
- CREB3 (104993012): cyclic AMP-responsive element-binding protein 3 isoform X1 [K09048]
- CREB3L2 (104997842): cyclic AMP-responsive element-binding protein 3-like protein 2 [K09048]
- SUCNR1 (104985303): succinate receptor 1 [K10042]
- ADCY10 (104992964): adenylate cyclase type 10 [K11265; EC 4.6.1.1]
- 105005305: adenylate cyclase type 10-like [K11265; EC 4.6.1.1]
- TNNI3 (104995380): troponin I, cardiac muscle [K12044]
- NPR1 (104987487): atrial natriuretic peptide receptor 1 [K12323; EC 4.6.1.2]
- NPPA (104995833): natriuretic peptides A [K12334]
- ARAP3 (104996240): Arf-GAP with Rho-GAP domain, ANK repeat and PH domain-containing protein 3 [K12490]
- MYL9 (104980481): myosin regulatory light polypeptide 9 [K12755]
- PDE4A (104979823): LOW QUALITY PROTEIN: cAMP-specific 3',5'-cyclic phosphodiesterase 4A [K13293; EC 3.1.4.53]
- PDE4C (104992694): cAMP-specific 3',5'-cyclic phosphodiesterase 4C isoform X1 [K13293; EC 3.1.4.53]
- PDE4B (104996151): cAMP-specific 3',5'-cyclic phosphodiesterase 4B [K13293; EC 3.1.4.53]
- PDE4D (104998363): cAMP-specific 3',5'-cyclic phosphodiesterase 4D isoform X1 [K13293; EC 3.1.4.53]
- PDE3B (104981448): cGMP-inhibited 3',5'-cyclic phosphodiesterase B [K13296; EC 3.1.4.17]
- FXYD1 (104995224): phospholemman isoform X1 [K13360]
- PPP1R1B (104990537): protein phosphatase 1 regulatory subunit 1B [K15494]
- ORAI1 (104989616): calcium release-activated calcium channel protein 1 [K16056]
- EDN1 (104985632): endothelin-1 [K16366]
- EDN2 (105004903): endothelin-2 [K16367]
- GLI1 (104988123): zinc finger protein GLI1 [K16797]
- ROCK2 (104997365): rho-associated protein kinase 2 isoform X1 [K17388; EC 2.7.11.39]
- SOX9 (105000529): transcription factor SOX9 (SOX group E) [K18435]
- PDE10A (104988307): cAMP and cAMP-inhibited cGMP 3',5'-cyclic phosphodiesterase 10A [K18438; EC 3.1.4.17, 3.1.4.35]
- 105000199: cGMP-inhibited 3',5'-cyclic phosphodiesterase A [K19021; EC 3.1.4.17]
- POPDC1 (105000692): blood vessel epicardial substance [K21108]
- GPHA2 (104987204): glycoprotein hormone alpha-2 [K25483]
- GPHB5 (104993495): glycoprotein hormone beta-5 [K25484]
- POPDC2 (104992480): popeye domain-containing protein 2 [K26206]
- POPDC3 (105000691): popeye domain-containing protein 3 [K26207]
